Fatty acid biosynthesis in Kosmotoga arenicorallina S304

Class: Lipid metabolism. Proteins placed by automatic annotation (unreviewed entries).

Member: 3-oxoacyl-[acyl-carrier-protein] reductase (EC 1.1.1.100). Genes: AT15_01860 (A0A176JZE1), AT15_03015 (A0A176K3C4)
  a (3R)-hydroxyacyl-[ACP] + NADP(+) = a 3-oxoacyl-[ACP] + NADPH + H(+) [RHEA:17397]
Member: beta-ketoacyl-[acyl-carrier-protein] synthase I (EC 2.3.1.41); beta-ketoacyl-[acyl-carrier-protein] synthase II (EC 2.3.1.179). Genes: AT15_01850 (A0A176JZD5)
  a fatty acyl-[ACP] + malonyl-[ACP] + H(+) = a 3-oxoacyl-[ACP] + holo-[ACP] + CO2 [RHEA:22836]
  (9Z)-hexadecenoyl-[ACP] + malonyl-[ACP] + H(+) = 3-oxo-(11Z)-octadecenoyl-[ACP] + holo-[ACP] + CO2 [RHEA:55040]
Other members. Genes: acpP (AT15_01855, A0A176JZD8), acpP (AT15_07830, A0A176K2F6)
